FAD biosynthesis in Corynebacterium pilosum

Class: Cofactor biosynthesis. Proteins placed by automatic annotation (unreviewed entries).

Sub-pathway: FAD from FMN
Step 1 of 1: FAD synthase (EC 2.7.7.2); riboflavin kinase (EC 2.7.1.26). Genes: ribF (NCTC11862_00036, A0A376CHR0)
  FMN + ATP + H(+) = FAD + diphosphate [RHEA:17237]
  riboflavin + ATP = FMN + ADP + H(+) [RHEA:14357]
